AGORA2 Paraburkholderia sediminicola LMG 24238: Others
Organism: Paraburkholderia sediminicola LMG 24238
4 reactions and 14 genes.
Reactions are grouped by the subsystem they have in other AGORA2 strains.

1. Malonate decarboxylase (MALDC), EC 4.1.1.89
   Malonate + H+ => Acetate + CO2  (cytoplasm)
   Genes: unknown gene and (BLT79_RS01235 or BLT79_RS28235) and (BLT79_RS01255 or BLT79_RS28215) and (BLT79_RS28230 or BLT79_RS01240) and BLT79_RS03480 and BLT79_RS28240 and (BLT79_RS28225 or BLT79_RS01245)

2. NADPH protein-disulfide oxidoreductase (PRODTHLOX)
   NADP+ + Protein dithiol <=> H+ + NADPH + Protein disulfide  (cytoplasm)
   Genes: BLT79_RS27695

3. Tricarballylate oxidase (TCBO)
   Ubiquinone-8 + Tricarballylate => cis-Aconitate + Ubiquinol-8  (cytoplasm)
   Genes: BLT79_RS20190 and BLT79_RS20195

4. Peptide-methionine thioredoxin-disulfide S-oxidoreductase (TRDOXOX)
   H2O + Peptide-L-methionine + Oxidized thioredoxin <=> Peptide-L-methionine (R)-S-oxide + Reduced thioredoxin  (cytoplasm)
   Genes: BLT79_RS01485

Genes: BLT79_RS01235, BLT79_RS28235, BLT79_RS01255, BLT79_RS28215, BLT79_RS28230, BLT79_RS01240, BLT79_RS03480, BLT79_RS28240, BLT79_RS28225, BLT79_RS01245, BLT79_RS27695, BLT79_RS20190, BLT79_RS20195, BLT79_RS01485